# Tp4g24570 targets

Organism: Thellungiella parvula
Source: PlantRegMap
Method: promoter scan with the factor's binding motif, no further support

Genes with the motif in their promoter (249):
Tp5g02190, Tp2g28160, Tp7g08810, Tp6g05700, Tp2g08790, Tp3g03170, Tp4g14080, Tp3g06670, Tp2g21070, Tp6g31720, Tp5g26280, Tp3g11360, Tp1g16380, Tp1g13810, Tp3g01810, Tp5g03570, Tp1g24520, Tp4g08660, Tp2g16910, Tp5g04830, Tp3g06830, Tp2g29340, Tp4g02820, Tp3g32610, Tp7g19860,
Tp6g37320, Tp4g12760, Tp5g22330, Tp2g10180, Tp3g22890, Tp7g11520, Tp7g20390, Tp6g36440, Tp3g06700, Tp5g31160, Tp7g24970, Tp6g30620, Tp6g27590, Tp7g04430, Tp1g17180, Tp5g10850, Tp5g13060, Tp5g01360, Tp7g24910, Tp4g28160, Tp3g33890, Tp4g22340, Tp6g27850, Tp6g38420, Tp1g38500,
Tp6g07720, Tp3g18040, Tp1g34080, Tp5g13430, Tp3g31630, Tp7g11800, Tp7g21580, Tp1g40060, Tp2g16240, Tp1g23420, Tp1g27030, Tp6g18130, Tp1g00540, Tp1g00340, Tp7g15700, Tp7g11740, Tp6g38260, Tp6g09370, Tp7g35280, Tp1g26780, Tp1g20640, Tp3g07310, Tp1g27040, Tp1g28140, Tp2g00710,
Tp5g05020, Tp6g40270, Tp2g28190, Tp7g35320, Tp4g26070, Tp1g33180, Tp6g06000, Tp3g03250, Tp3g21740, Tp7g31970, Tp1g34450, Tp1g06340, Tp1g40250, Tp6g38900, Tp7g27540, Tp4g21930, Tp7g29580, Tp3g20510, Tp6g13730, Tp7g26420, Tp5g21050, Tp4g02990, Tp5g20520, Tp2g30760, Tp1g22570,
Tp1g41480, Tp6g38020, Tp3g01330, Tp6g21150, Tp1g25130, Tp2g16020, Tp2g01990, Tp2g02510, Tp5g18250, Tp2g11210, Tp4g28930, Tp6g03110, Tp2g06960, Tp3g11200, Tp7g23050, Tp2g11240, Tp1g15000, Tp5g15760, Tp7g13450, Tp6g00340, Tp3g26880, Tp7g00390, Tp3g33030, Tp3g01930, Tp5g22290,
Tp3g00630, Tp1g05110, Tp2g28460, Tp2g04560, Tp5g14680, Tp7g25880, Tp7g31960, Tp2g00120, Tp2g25910, Tp7g13100, Tp6g37120, Tp1g25270, Tp4g00610, Tp1g10060, Tp5g34590, Tp5g14670, Tp5g35850, Tp2g08920, Tp7g30550, Tp6g30650, Tp2g05420, Tp4g10590, Tp5g10250, Tp3g06680, Tp6g37920,
Tp3g01850, Tp3g15220, Tp3g15210, Tp7g32480, Tp1g34090, Tp6g30640, Tp3g07300, Tp1g00330, Tp6g02080, Tp6g30630, Tp3g33480, Tp1g18220, Tp3g33780, Tp6g04980, Tp2g26720, Tp5g05130, Tp1g06040, Tp5g11390, Tp5g16490, Tp6g24450, Tp6g40920, Tp6g16170, Tp7g34320, Tp2g01270, Tp5g14050,
Tp3g32860, Tp7g17270, Tp1g08660, Tp4g08160, Tp3g08610, Tp6g10230, Tp2g11040, Tp6g14070, Tp1g28850, Tp7g14980, Tp1g36520, Tp4g26140, Tp5g14040, Tp5g05720, Tp1g17310, Tp2g26470, Tp3g24710, Tp6g01770, Tp2g27210, Tp1g14600, Tp3g04860, Tp3g11500, Tp2g07200, Tp6g03280, Tp3g03150,
Tp3g32870, Tp7g25130, Tp6g03290, Tp4g19380, Tp4g21150, Tp4g02120, Tp5g07700, Tp2g05760, Tp1g23430, Tp7g27700, Tp4g24590, Tp4g04110, Tp1g20990, Tp4g24280, Tp1g09370, Tp4g06310, Tp4g23020, Tp6g18280, Tp1g12670, Tp4g16090, Tp2g28200, Tp7g19030, Tp1g38150, Tp4g27820, Tp6g36500,
Tp1g00700, Tp6g38220, Tp5g25630, Tp6g24440, Tp7g27920, Tp2g27220, Tp2g13820, Tp5g12230, Tp1g08200, Tp3g27460, Tp1g38980, Tp1g15060, Tp6g11560, Tp7g18270, Tp6g18480, Tp1g09580, Tp5g26530, Tp7g21740, Tp1g15720, Tp2g27010, Tp2g21110, Tp3g23190, Tp4g02290, Tp7g30480
